Multi-process regulation > pyrophosphate homeostasis > cytosolic pyrophosphatase
Asparagus officinalis, MapMan bin assignment (PLAZA 5.0)

Identifier: 27.6.1
Parent bin: Multi-process regulation > pyrophosphate homeostasis

Genes assigned to this bin (6):
evm.TU.AsparagusV1_07.249.V1.1, evm.TU.AsparagusV1_01.3609.V1.1, evm.TU.AsparagusV1_02.755.V1.1, evm.TU.AsparagusV1_07.3539.V1.1, evm.TU.AsparagusV1_09.1420.V1.1, evm.TU.AsparagusV1_06.642.V1.1
